Organism: Chlamydomonas eustigma. Proteins placed by automatic annotation (unreviewed entries).

Sub-pathway: lanosterol from farnesyl diphosphate
Step 2 of 3: squalene monooxygenase (EC 1.14.14.17). Genes: CEUSTIGMA_g10868.t1 (A0A250XK87)
  squalene + reduced [NADPH--hemoprotein reductase] + O2 = (S)-2,3-epoxysqualene + oxidized [NADPH--hemoprotein reductase] + H2O + H(+) [RHEA:25282]

Pathway: lanosterol biosynthesis (terpene metabolism) in Chlamydomonas eustigma.
